# Other glycan degradation - Kryptolebias marmoratus (mangrove rivulus)
KEGG pathway kmr00511
Organism: Kryptolebias marmoratus (mangrove rivulus) (Eukaryotes > Animals > Fishes > other Teleostei)
Projected from a reference pathway through KEGG orthologs, so not all of it need apply to this organism.
Class: Metabolism > Glycan biosynthesis and metabolism

## Genes
  108238303: sialidase-1-like [K01186; EC 3.2.1.18]
  108238467: sialidase-1-like [K01186; EC 3.2.1.18]
  man2c1 (108229862): alpha-mannosidase 2C1 [K01191; EC 3.2.1.24]
  manba (108251677): beta-mannosidase isoform X1 [K01192; EC 3.2.1.25]
  gba1 (108241067): lysosomal acid glucosylceramidase [K01201; EC 3.2.1.45]
  108237909: tissue alpha-L-fucosidase [K01206; EC 3.2.1.51]
  fuca2 (108239026): plasma alpha-L-fucosidase [K01206; EC 3.2.1.51]
  engase (108249446): cytosolic endo-beta-N-acetylglucosaminidase isoform X1 [K01227; EC 3.2.1.96]
  aga (108236680): N(4)-(beta-N-acetylglucosaminyl)-L-asparaginase [K01444; EC 3.5.1.26]
  glb1 (108231869): beta-galactosidase [K12309; EC 3.2.1.23]
  man2b1 (108240322): lysosomal alpha-mannosidase [K12311; EC 3.2.1.24]
  man2b2 (108247764): epididymis-specific alpha-mannosidase [K12312; EC 3.2.1.24]
  neu4 (108240944): sialidase-4 isoform X1 [K12357; EC 3.2.1.18]
  108244346: sialidase-3-like [K12357; EC 3.2.1.18]
  108245233: sialidase-3 [K12357; EC 3.2.1.18]
  108245377: sialidase-3-like [K12357; EC 3.2.1.18]
  hexa (108229974): beta-hexosaminidase subunit alpha [K12373; EC 3.2.1.52]
  hexb (108244779): beta-hexosaminidase subunit beta isoform X1 [K12373; EC 3.2.1.52]
  hexd (108235844): hexosaminidase D isoform X2 [K14459; EC 3.2.1.52]
  gba2 (108245927): non-lysosomal glucosylceramidase [K17108; EC 3.2.1.45]
